# Cell division > mitochondrion/peroxisome binary fission > mitochondrion fission > mitochondrial fission factor (NETWORK/ELM1)

Organism: Lotus japonicus
Source: MapMan bin assignment (MapMan store resource 543)

Genes assigned to this bin (2):
- lotjagi1g1v0733800
- lotjagi3g1v0475200

Identifier: 13.6.5.1
Parent bin: Cell division > mitochondrion/peroxisome binary fission > mitochondrion fission
